Organism: Pseudomonas mangiferae. Proteins placed by automatic annotation (unreviewed entries).

Member: enoyl-[acyl-carrier-protein] reductase (NADH) (EC 1.3.1.9). Genes: FM069_12200 (A0A553GXR8)
  a 2,3-saturated acyl-[ACP] + NAD(+) = a (2E)-enoyl-[ACP] + NADH + H(+) [RHEA:10240]
Member: 3-hydroxyacyl-[acyl-carrier-protein] dehydratase (EC 4.2.1.59); trans-2-decenoyl-[acyl-carrier-protein] isomerase (EC 5.3.3.14). Genes: fabA (FM069_12350, A0A553GXV7)
  a (3R)-hydroxyacyl-[ACP] = a (2E)-enoyl-[ACP] + H2O [RHEA:13097]
  (3R)-hydroxydecanoyl-[ACP] = (2E)-decenoyl-[ACP] + H2O [RHEA:41860]
  (2E)-decenoyl-[ACP] = (3Z)-decenoyl-[ACP] [RHEA:23568]
Member: 3-oxoacyl-[acyl-carrier-protein] reductase (EC 1.1.1.100). Genes: fabG (FM069_10240, A0A553GZI7)
  a (3R)-hydroxyacyl-[ACP] + NADP(+) = a 3-oxoacyl-[ACP] + NADPH + H(+) [RHEA:17397]
Member: beta-ketoacyl-[acyl-carrier-protein] synthase I (EC 2.3.1.41). Genes: fabB (FM069_12355, A0A553GXV3)
  a fatty acyl-[ACP] + malonyl-[ACP] + H(+) = a 3-oxoacyl-[ACP] + holo-[ACP] + CO2 [RHEA:22836]
  (3Z)-decenoyl-[ACP] + malonyl-[ACP] + H(+) = 3-oxo-(5Z)-dodecenoyl-[ACP] + holo-[ACP] + CO2 [RHEA:54940]
Member: beta-ketoacyl-[acyl-carrier-protein] synthase I (EC 2.3.1.41); beta-ketoacyl-[acyl-carrier-protein] synthase II (EC 2.3.1.179). Genes: fabF (FM069_10250, A0A553GZH7)
  a fatty acyl-[ACP] + malonyl-[ACP] + H(+) = a 3-oxoacyl-[ACP] + holo-[ACP] + CO2 [RHEA:22836]
  (9Z)-hexadecenoyl-[ACP] + malonyl-[ACP] + H(+) = 3-oxo-(11Z)-octadecenoyl-[ACP] + holo-[ACP] + CO2 [RHEA:55040]
Other members. Genes: FM069_14460 (A0A553GWR6), FM069_11995 (A0A553GYY4), acpP (FM069_12060, A0A553GYZ3), FM069_11980 (A0A553GZ06), acpP (FM069_10245, A0A553GZJ7), FM069_01550 (A0A553H4M8), FM069_01535 (A0A553H4M9), FM069_01555 (A0A553H4N2), FM069_01530 (A0A553H4P3), FM069_01545 (A0A553H4X3)

Pathway: fatty acid biosynthesis (lipid metabolism) in Pseudomonas mangiferae.
